EMBL GEMs Cephaloticoccus capnophilus CV41: Methionine Metabolism
Organism: Cephaloticoccus capnophilus CV41
15 reactions and 12 genes.
The model file names no subsystems; reactions are grouped by the subsystem or pathway that their identifiers have in BiGG, VMH, KEGG or MetaCyc, so a group may be only a fragment of its pathway.

1. Adenosylhomocysteinase (AHCi), EC 3.3.1.1
   S-Adenosyl-L-homocysteine + H2O <=> Adenosine + L-Homocysteine  (cytosol)
   Genes: WP_068710801.1

2. Methionine synthase (METS), EC 2.1.1.13
   5-Methyltetrahydrofolate + L-Homocysteine => H+ + L-Methionine + 5,6,7,8-Tetrahydrofolate  (cytosol)
   Genes: WP_068711395.1 or WP_082782663.1

3. Methionine adenosyltransferase (METAT), EC 2.5.1.6
   ATP + H2O + L-Methionine => S-Adenosyl-L-methionine + Phosphate + Diphosphate  (cytosol)
   Genes: WP_068710815.1

4. Methionine oxidation (spontaneous) (METOX1s)
   Hydrogen peroxide + L-Methionine => H2O + L-Methionine Sulfoxide  (cytosol)
   Genes: none (spontaneous)

5. L-methionine-S-oxide reductase (METSOXR1), EC 1.8.4.14
   L-Methionine Sulfoxide + Reduced thioredoxin => H2O + L-Methionine + Oxidized thioredoxin  (cytosol)
   Genes: WP_068711429.1 or WP_082782557.1 or (WP_068710936.1 and WP_082782557.1)

6. Methionine oxidation 2 (spontaneous) (METOX2s)
   Hydrogen peroxide + L-Methionine => H2O + L-methionine-R-sulfoxide  (cytosol)
   Genes: none (spontaneous)

7. L-methionine-R-sulfoxide reductase (METSOXR2), EC 1.8.4.14
   L-methionine-R-sulfoxide + Reduced thioredoxin => H2O + L-Methionine + Oxidized thioredoxin  (cytosol)
   Genes: WP_068711429.1 or (WP_068710936.1 and WP_068711429.1)

8. METS (METS_1), EC 2.1.1.13
   5-Methyltetrahydrofolate + L-Homocysteine => L-Methionine + 5,6,7,8-Tetrahydrofolate  (cytosol)
   Genes: WP_068711395.1 or WP_082782663.1

9. Homoserine O trans acetylase (HSERTA), EC 2.3.1.31
   Acetyl-CoA + L-Homoserine <=> Coenzyme A + O Acetyl L homoserine  (cytosol)
   Genes: WP_068711748.1 or WP_082782640.1 or (WP_068711777.1 and WP_082782640.1)

10. O acetylhomoserine  thiol  lyase (AHSERL2), EC 2.5.1.49
   Hydrogen sulfide + O Acetyl L homoserine => Acetate + H+ + L-Homocysteine  (cytosol)
   Genes: WP_068711748.1

11. Metb1 (METB1), EC 2.5.1.48
   L-Cysteine + O Acetyl L homoserine => Acetate + L-Cystathionine + H+  (cytosol)
   Genes: WP_082782671.1

12. Cystathionine b-lyase (CYSTL), EC 4.4.1.8
   L-Cystathionine + H2O => L-Homocysteine + Ammonium + Pyruvate  (cytosol)
   Genes: WP_068711748.1 or WP_068712932.1

13. Homoserine O-succinyltransferase (HSST), EC 2.3.1.46
   L-Homoserine + Succinyl-CoA => Coenzyme A + O-Succinyl-L-homoserine  (cytosol)

14. O-succinylhomoserine lyase (L-cysteine) (SHSL1), EC 2.5.1.48
   L-Cysteine + O-Succinyl-L-homoserine => L-Cystathionine + H+ + Succinate  (cytosol)
   Genes: WP_068711748.1

15. O-succinylhomoserine lyase (H2S) (SHSL2r), EC 2.5.1.48
   Hydrogen sulfide + O-Succinyl-L-homoserine => H+ + L-Homocysteine + Succinate  (cytosol)
   Genes: WP_068711748.1